GMP biosynthesis via salvage pathway in Paracoccus sigandri

Class: Purine metabolism. Proteins placed by automatic annotation (unreviewed entries).

Sub-pathway: GMP from guanine
Step 1 of 1: hypoxanthine phosphoribosyltransferase (EC 2.4.2.8); xanthine phosphoribosyltransferase (EC 2.4.2.22). Genes: gpt (D3P05_02115, A0A419ABP3)
  GMP + diphosphate = guanine + 5-phospho-alpha-D-ribose 1-diphosphate [RHEA:25424]
  IMP + diphosphate = hypoxanthine + 5-phospho-alpha-D-ribose 1-diphosphate [RHEA:17973]
  XMP + diphosphate = xanthine + 5-phospho-alpha-D-ribose 1-diphosphate [RHEA:10800]
